A KEGG organism pathway
Organism: Bradyrhizobium xenonodulans (Prokaryotes > Bacteria > Alphaproteobacteria > Bradyrhizobium)
Projected from a reference pathway through KEGG orthologs, so not all of it need apply to this organism.
Only part of this genome's gene assignments is listed here.

Genes:
* htpG (I3J27_04935): molecular chaperone HtpG [K04079]
* I3J27_30455: Hsp20/alpha crystallin family protein [K13993]

The pathway described above: Protein processing in endoplasmic reticulum - Bradyrhizobium xenonodulans
KEGG pathway bxn04141
Class: Genetic Information Processing > Folding, sorting and degradation

The endoplasmic reticulum (ER) is a subcellular organelle where proteins are folded with the help of lumenal chaperones. Newly synthesized peptides enter the ER via the sec61 pore and are glycosylated. Correctly folded proteins are packaged into transport vesicles that shuttle them to the Golgi complex. Misfolded proteins are retained within the ER lumen in complex with molecular chaperones. Proteins that are terminally misfolded bind to BiP and are directed toward degradation through the proteasome in a process called ER-associated degradation (ERAD). Accumulation of misfolded proteins in the ER causes ER stress and activates a signaling pathway called the unfolded protein response (UPR). In certain severe situations, however, the protective mechanisms activated by the UPR are not sufficient to restore normal ER function and cells die by apoptosis.
